Glyoxylate cycle in Streptomyces nitrosporeus

Class: Carbohydrate metabolism. Proteins placed by automatic annotation (unreviewed entries).

Sub-pathway: (S)-malate from isocitrate
Step 2 of 2: malate synthase (EC 2.3.3.9). Genes: CP967_04825 (A0A5J6F5Y3)
  glyoxylate + acetyl-CoA + H2O = (S)-malate + CoA + H(+) [RHEA:18181]
